Urea degradation in Rhodococcus coprophilus

Class: Nitrogen metabolism. Proteins placed by automatic annotation (unreviewed entries).

Sub-pathway: CO(2) and NH(3) from urea (urease route)
Step 1 of 1: urease (EC 3.5.1.5). Genes: ureC (NCTC10994_00630, A0A2X4TMV1)
  urea + 2 H2O + H(+) = hydrogencarbonate + 2 NH4(+) [RHEA:20557]
